Hydrogen sulfide biosynthesis in Neisseria wadsworthii 9715

Class: Sulfur metabolism. Proteins placed by automatic annotation (unreviewed entries).

Sub-pathway: hydrogen sulfide from sulfite (NADPH route)
Step 1 of 1: assimilatory sulfite reductase (NADPH) (EC 1.8.1.2). Genes: cysI (HMPREF9370_0272, G4CMG3), cysJ (HMPREF9370_0274, G4CMG5)
  hydrogen sulfide + 3 NADP(+) + 3 H2O = sulfite + 3 NADPH + 4 H(+) [RHEA:13801]
